Regulon: BnaC02g30930D targets (part 1 of 2)
Species: Brassica napus
Database: PlantRegMap
Method: promoter motif matches that lie in conserved elements or pass the FunTFBS conservation filter

Targets with a functional binding site (FunTFBS) (2145):
BnaC04g32810D, BnaC08g19110D, BnaA06g11020D, BnaC03g08910D, BnaA03g21620D, BnaC01g36610D, BnaC07g35450D, BnaC09g47120D, BnaA01g11200D, BnaC03g53090D, BnaC03g48560D, BnaA07g04690D, BnaA04g19110D, BnaC09g19690D, BnaA07g32480D, BnaA06g13300D, BnaA06g00120D, BnaC06g18410D, BnaC05g10540D, BnaA05g03810D, BnaA06g24990D, BnaA03g24240D, BnaA08g25830D, BnaCnng64450D, BnaUnng02050D,
BnaA03g32440D, BnaC05g29940D, BnaC09g33560D, BnaC06g06410D, BnaC02g43740D, BnaA01g15410D, BnaA07g26050D, BnaC02g13000D, BnaA03g36030D, BnaCnng63180D, BnaA03g02740D, BnaCnng00140D, BnaA08g09120D, BnaC03g57440D, BnaA09g11970D, BnaC06g26800D, BnaC09g47820D, BnaA03g20710D, BnaC01g26150D, BnaC02g03540D, BnaC07g43660D, BnaC01g36910D, BnaC08g47900D, BnaA08g01960D, BnaC03g28490D,
BNAA03G04060D, BnaC01g44520D, BnaA03g36040D, BnaA01g15960D, BnaC07g29080D, BnaCnng78420D, BnaC06g36870D, BnaA01g03050D, BnaA09g56570D, BnaC05g45050D, BnaAnng12610D, BnaA07g03320D, BnaC08g08840D, BnaC05g49020D, BnaC07g47320D, BnaA09g49180D, BnaA10g28410D, BnaC03g53280D, BnaA07g32410D, BnaA01g18680D, BnaA09g55950D, BnaC06g40420D, BnaC07g26780D, BnaA10g02980D, BnaC07g00400D,
BnaC05g02480D, BnaAnng02010D, BnaA06g33660D, BnaA01g35070D, BnaC08g25660D, BnaC02g08310D, BnaA04g23290D, BnaA01g15160D, BnaA10g12040D, BNAA06G25850D, BnaA01g26190D, BnaA07g32010D, BnaC03g30610D, BnaA08g14820D, BnaA05g24520D, BnaC01g16650D, BnaA10g03350D, BnaA09g43440D, BnaC03g38350D, BnaA09g15220D, BnaCnng50980D, BnaCnng17180D, BnaC04g06210D, BnaA10g25020D, BnaA09g35490D,
BnaC07g27860D, BnaC05g02470D, BnaA03g21610D, BnaA03g13490D, BnaC04g09260D, BnaC03g66050D, BnaCnng21880D, BnaC03g06360D, BnaA06g23100D, BnaA03g12880D, BnaA03g49710D, BnaC05g10710D, BnaCnng31980D, BnaA01g19970D, BnaC04g29650D, BnaC05g00680D, BnaC03g57460D, BnaA02g29450D, BnaC03g38600D, BnaAnng29420D, BnaA03g23950D, BnaA09g05460D, BnaA01g24280D, BnaC06g42380D, BnaA03g31900D,
BnaA07g19660D, BnaAnng17250D, BnaA02g09870D, BnaC04g33280D, BnaA07g35500D, BnaA02g29820D, BnaA03g31840D, BnaA05g02200D, BnaCnng01970D, BnaA10g29130D, BnaA05g15290D, BnaC05g40720D, BnaC01g06300D, BnaC08g31060D, BnaC03g39140D, BNAC05G08500D, BnaA04g17590D, BnaC06g22470D, BnaA07g19060D, BnaA01g17960D, BnaA08g13440D, BnaC02g14320D, BnaC07g45620D, BnaA02g05110D, BnaA08g19870D,
BnaA05g21790D, BnaC09g34840D, BNAC05G04270D, BnaA06g32750D, BnaAnng20140D, BnaA09g55200D, BnaA04g13490D, BnaC05g43030D, BnaC03g25730D, BnaA01g32350D, BnaC05g04730D, BnaA01g05040D, BnaC03g49590D, BnaC06g23360D, BnaA08g24640D, BnaA07g12040D, BnaA09g36870D, BnaC01g00610D, BnaC08g42320D, BnaC04g24960D, BnaA04g26030D, BnaC01g06380D, BnaA09g08490D, BnaA02g31010D, BnaA04g21250D,
BnaA04g18840D, BnaC07g23570D, BnaCnng21200D, BnaC04g15420D, BnaC03g22360D, BnaA02g10280D, BnaC08g19720D, BnaC09g40170D, BnaCnng03610D, BnaC05g43300D, BnaC03g01650D, BnaA06g25010D, BnaA07g04010D, BnaC04g49210D, BnaC02g02220D, BnaA06g17460D, BnaAnng07530D, BnaA07g18350D, BnaC04g00530D, BnaA04g23780D, BnaC07g32160D, BnaC01g29740D, BnaC06g18210D, BnaA04g17550D, BnaC07g08340D,
BnaC08g43120D, BnaA05g18580D, BnaC03g21390D, BnaA02g31550D, BnaC04g03360D, BnaAnng40810D, BnaC08g14680D, BnaC03g49180D, BnaC03g17310D, BnaA06g33440D, BnaC04g47520D, BnaA03g36100D, BnaC03g76890D, BnaA08g27350D, BnaA06g08830D, BnaC03g28900D, BnaA06g27940D, BnaC09g33230D, BnaC02g00540D, BnaA06g28140D, BnaC02g11900D, BnaA03g60570D, BnaC08g37830D, BnaA05g06360D, BnaC05g43310D,
BnaA02g06970D, BnaAnng16280D, BnaCnng24510D, BnaCnng32500D, BnaA03g07120D, BnaC03g71360D, BnaA09g17920D, BnaA05g32470D, BnaA01g17600D, BnaC01g06310D, BnaCnng09270D, BnaC05g33830D, BnaCnng15410D, BnaC05g51190D, BnaA02g01540D, BnaA03g55910D, BnaA04g06670D, BnaC05g09060D, BnaC01g39210D, BnaCnng11920D, BnaA04g05680D, BnaC08g18230D, BnaA10g26230D, BnaA05g21720D, BnaC06g18800D,
BnaC07g00900D, BnaC08g00520D, BnaC07g24220D, BnaA05g36640D, BnaC07g26200D, BnaA04g13080D, BnaAnng36670D, BnaA09g00690D, BnaC03g09090D, BnaA06g25180D, BnaA03g32750D, BnaC09g34770D, BnaA10g02780D, BnaC09g49790D, BnaA03g57980D, BnaA09g17890D, BnaC09g30490D, BnaA09g44950D, BnaA05g05420D, BnaA05g21800D, BnaA10g21830D, BnaC06g16650D, BnaA06g23090D, BnaC05g01920D, BnaA05g04840D,
BnaC09g19680D, BnaC06g16310D, BnaA01g11360D, BnaA02g03500D, BnaA10g24890D, BnaC04g42010D, BnaA10g22910D, BnaAnng04410D, BnaC05g44610D, BnaA05g10560D, BnaA05g08240D, BNAC04G11890D, BnaC04g05210D, BnaC04g00920D, BnaAnng04840D, BnaC04g17710D, BnaA10g21160D, BnaA03g34850D, BnaC09g39370D, BnaA04g11920D, BNAC05G45890D, BnaC06g04040D, BnaC04g52760D, BnaA07g21470D, BnaA08g15810D,
BnaC01g30680D, BnaA08g19710D, BnaA02g15050D, BnaA08g18380D, BnaC07g32850D, BnaA10g27750D, BnaC03g36510D, BnaA05g36790D, BnaC08g06700D, BnaC08g25410D, BnaC04g39660D, BnaA06g36940D, BnaC02g05870D, BNAC02G46580D, BnaA03g52870D, BnaA07g26330D, BnaC01g35380D, BnaC02g23600D, BnaC02g16270D, BnaC04g35070D, BnaC03g02230D, BnaC01g02940D, BnaC08g15580D, BnaC04g00930D, BnaA06g29140D,
BnaC01g34280D, BnaC04g35810D, BnaC07g14910D, BnaC01g24700D, BnaA01g18700D, BnaA01g25720D, BnaA05g06050D, BnaA09g56810D, BnaC07g34100D, BnaC06g43110D, BnaA03g50990D, BnaA01g09810D, BnaC02g45140D, BnaAnng32080D, BnaC03g51740D, BnaA09g43320D, BnaC05g16290D, BnaC01g39810D, BnaCnng10890D, BnaA06g21080D, BnaC05g19680D, BnaC03g45350D, BnaC07g03360D, BnaC02g09460D, BnaC02g32870D,
BnaA01g15390D, BnaC03g71060D, BnaA01g31160D, BnaA08g18000D, BnaA07g34160D, BnaA07g28360D, BnaA01g07180D, BnaCnng40400D, BnaA04g00360D, BnaA04g06590D, BNAA08G31220D, BnaA03g28670D, BnaA08g27340D, BnaA10g14860D, BnaC07g16160D, BnaA05g12930D, BnaC01g14350D, BnaA01g15760D, BnaC09g11400D, BnaCnng13900D, BnaC09g39060D, BnaC02g19940D, BnaCnng39710D, BnaA03g47560D, BnaA03g02350D,
BnaA05g11190D, BnaCnng51810D, BnaA05g01230D, BnaC04g16340D, BnaA10g20380D, BnaC09g23790D, BnaC07g35020D, BnaC07g25050D, BnaC04g03580D, BnaA03g04650D, BnaA09g50720D, BnaC08g19200D, BnaA03g27430D, BnaAnng27060D, BnaA02g10830D, BnaA02g30310D, BnaA02g33540D, BnaA06g28160D, BnaA03g07140D, BnaA07g07100D, BnaA03g22800D, BnaC03g23520D, BnaC03g65270D, BnaCnng02540D, BnaC03g40930D,
BnaCnng66540D, BnaCnng75910D, BnaA03g06720D, BnaA02g14770D, BnaC02g16130D, BNAA07G09370D, BnaC04g37060D, BnaA03g22400D, BnaC01g35600D, BnaCnng67100D, BnaA07g35300D, BnaC07g29250D, BnaC01g08440D, BnaA07g20500D, BnaC03g09070D, BnaC08g17030D, BnaA06g10520D, BnaC06g23380D, BnaAnng24320D, BnaA08g19000D, BnaCnng52650D, BnaC05g45680D, BnaC09g24090D, BnaA08g28660D, BnaA03g58190D,
BnaA09g35330D, BnaC02g29040D, BnaC05g09480D, BnaC09g27710D, BnaA03g42890D, BnaA06g21280D, BnaUnng03380D, BnaA09g35210D, BnaC05g02310D, BnaC01g13490D, BnaC03g77030D, BnaC06g08920D, BnaC04g02220D, BnaA10g16510D, BnaA03g35090D, BnaC04g00890D, BnaA04g28020D, BnaC04g30380D, BNAC06G33620D, BnaA05g07120D, BnaCnng25590D, BnaC03g39550D, BnaC06g16590D, BnaA02g01330D, BnaA04g12390D,
BnaC02g22690D, BnaA07g11930D, BnaA10g27950D, BnaA05g21420D, BnaC06g41080D, BnaC04g27970D, BnaA10g11930D, BnaA10g25510D, BnaAnng39340D, BnaA01g17700D, BnaC06g17310D, BnaC05g37640D, BnaC02g06570D, BnaC01g34030D, BnaA02g23200D, BnaC07g39980D, BnaC08g02690D, BnaA10g18440D, BnaC06g20910D, BnaA03g42900D, BnaA07g17950D, BnaCnng09560D, BnaAnng11490D, BnaC07g44840D, BnaCnng52150D,
BnaC06g01530D, BnaA01g20380D, BnaC02g46320D, BnaAnng16960D, BnaA06g08320D, BnaA03g49360D, BnaA10g26650D, BnaC05g14850D, BnaA09g05170D, BnaA08g05200D, BnaC09g51140D, BnaAnng28190D, BnaA06g18900D, BnaC03g23020D, BnaA01g26780D, BnaAnng23240D, BnaA10g02270D, BnaA02g30810D, BnaC01g04190D, BnaC05g41390D, BnaA03g03080D, BnaC04g33290D, BnaC07g03610D, BnaAnng10540D, BnaC03g49850D,
BnaCnng02920D, BnaA03g12670D, BnaCnng35870D, BnaA10g25650D, BnaC06g07550D, BnaA08g27720D, BNAC01G18310D, BnaA01g26790D, BnaA09g23360D, BnaC02g46770D, BnaA05g21410D, BnaC03g09780D, BnaC04g26540D, BnaAnng36010D, BnaA03g35530D, BnaC02g37680D, BnaA07g11250D, BnaCnng33590D, BnaA09g19150D, BnaC05g26490D, BnaC03g36360D, BnaC07g20640D, BNACNNG01430D, BnaC03g67740D, BnaA01g37160D,
BnaC08g27460D, BnaA06g07940D, BnaC07g39630D, BNAA09G01150D, BnaC06g18220D, BnaC02g35620D, BnaC02g05050D, BnaA01g26480D, BnaC01g22200D, BnaC06g14830D, BnaC04g41110D, BnaA05g13230D, BnaC03g14670D, BnaA07g33370D, BnaC09g52590D, BnaC07g49570D, BnaCnng09030D, BnaA07g39240D, BnaA06g29110D, BnaC02g04620D, BnaA06g08380D, BnaA10g10130D, BnaC06g07890D, BnaAnng25410D, BnaA04g07440D,
BnaC03g19510D, BnaA01g30580D, BnaA04g07080D, BnaA10g10820D, BnaC06g08850D, BnaC06g16320D, BnaC02g39330D, BnaCnng75930D, BnaA03g01320D, BnaA04g11950D, BnaA03g07990D, BnaA08g02410D, BnaC07g44210D, BnaA05g30070D, BnaA02g06190D, BnaC06g10170D, BnaCnng39920D, BnaC02g23260D, BnaC01g36000D, BnaCnng17220D, BnaA05g15090D, BnaC09g07870D, BnaC05g44400D, BnaAnng33630D, BnaC07g06500D,
BnaC08g10850D, BnaA02g17230D, BnaA09g40160D, BnaA08g31400D, BnaC04g41970D, BnaA09g50890D, BnaC07g09900D, BnaC03g43670D, BnaAnng24710D, BnaC02g20040D, BnaA02g11740D, BnaA03g34020D, BnaC09g36620D, BnaA07g30680D, BnaA10g15300D, BnaA09g51150D, BnaAnng37120D, BnaA05g05600D, BnaA06g36130D, BnaA03g09500D, BnaC03g04120D, BnaC02g09040D, BnaC03g24600D, BnaA01g00810D, BnaA01g19220D,
BnaCnng40770D, BnaCnng76840D, BnaA04g09480D, BnaC08g24610D, BnaA08g25880D, BnaC05g52050D, BnaCnng03210D, BnaC06g27360D, BnaCnng64840D, BnaA10g22560D, BnaC06g34750D, BnaAnng15660D, BnaC07g46790D, BnaA08g00100D, BnaAnng05840D, BnaA02g08240D, BnaC03g77820D, BnaA03g22860D, BnaA02g28050D, BnaA04g22110D, BnaA10g12520D, BnaC06g26360D, BnaA05g24210D, BnaAnng16430D, BnaC08g49230D,
BnaC03g43680D, BnaA09g44510D, BnaC09g48440D, BnaC07g31840D, BnaC03g40500D, BnaA01g07330D, BnaC08g16820D, BnaA02g33000D, BnaC07g01310D, BnaAnng41500D, BnaC08g45540D, BnaC05g50130D, BnaC09g41150D, BnaA10g03880D, BnaC01g26590D, BnaC06g28910D, BnaC07g51240D, BnaC02g36570D, BnaC05g21920D, BnaA08g20340D, BnaC01g02050D, BnaA07g03680D, BnaCnng10040D, BnaCnng65440D, BnaA01g34440D,
BnaAnng01350D, BnaC04g40610D, BnaCnng46230D, BnaA05g28890D, BnaCnng08540D, BnaA03g59530D, BnaC05g30030D, BnaA06g29960D, BnaC04g51110D, BnaC05g39180D, BnaA04g15200D, BnaCnng46770D, BnaCnng01040D, BnaA04g28970D, BnaA03g26200D, BnaC01g25200D, BnaA02g14040D, BnaA09g53960D, BnaC02g09230D, BnaC05g14260D, BnaC07g26850D, BnaA06g11620D, BnaC08g30200D, BnaA10g21890D, BnaCnng28500D,
BnaA06g04200D, BnaC05g31260D, BnaC05g10140D, BnaAnng20290D, BnaC09g53610D, BnaA06g06860D, BnaA06g36700D, BnaC08g45990D, BnaC01g03270D, BnaC01g34040D, BnaA01g25060D, BnaC03g63210D, BnaA09g06780D, BnaC02g37900D, BnaA04g22120D, BnaA06g00110D, BnaA06g39070D, BnaC02g10810D, BnaC04g22620D, BnaC08g39970D, BnaC01g18350D, BnaC05g19390D, BnaC06g11150D, BnaC03g08960D, BnaA05g02750D,
BnaC07g11450D, BnaA06g30910D, BnaA09g34700D, BnaA08g19560D, BnaA07g31220D, BnaC08g43110D, BnaA06g34680D, BnaC03g41750D, BnaA10g03550D, BnaA10g23260D, BnaA05g00550D, BnaC04g35800D, BnaA04g19850D, BNAA06G24880D, BnaC09g05360D, BNAC06G06900D, BnaA09g54920D, BnaC03g08590D, BnaA06g39230D, BnaA10g03480D, BnaC08g32080D, BnaA09g44360D, BnaAnng19810D, BnaA09g18910D, BnaA02g30790D,
BnaA08g28990D, BnaA05g11110D, BnaA01g06280D, BnaC07g26120D, BnaA06g34350D, BnaC03g50300D, BnaA10g02770D, BnaA03g16430D, BnaA05g05450D, BnaA02g03120D, BnaA01g02860D, BnaA10g27770D, BnaC08g01930D, BnaC06g14600D, BnaA03g52670D, BnaC05g14750D, BnaC03g24060D, BnaA01g02930D, BnaC07g34090D, BnaA01g26750D, BnaCnng05930D, BnaC03g33120D, BnaC01g25220D, BnaA01g19680D, BnaA08g13700D,
BnaA01g21170D, BnaCnng32700D, BnaC04g50520D, BnaC02g01080D, BnaA03g56070D, BnaA09g50930D, BnaA09g52470D, BnaA06g16900D, BnaAnng06290D, BnaA06g34670D, BnaC03g71970D, BnaC09g05230D, BnaC01g07650D, BnaA10g08340D, BnaC06g37980D, BnaA05g11900D, BnaC06g04600D, BnaC01g41640D, BnaC09g02920D, BnaC01g38640D, BnaC03g54690D, BnaC03g03630D, BnaAnng05050D, BnaA09g25290D, BnaC02g45720D,
BnaC01g34230D, BnaC05g01520D, BnaA05g29860D, BnaA07g13260D, BnaAnng16440D, BnaA03g23700D, BnaA06g28690D, BnaCnng03230D, BnaC07g08600D, BnaA03g21600D, BnaC05g34570D, BnaA02g11280D, BnaA07g36260D, BnaA04g00770D, BnaC04g50030D, BnaC03g23560D, BnaA09g07540D, BnaC06g18910D, BnaCnng16180D, BnaA03g46990D, BnaA03g22600D, BnaC09g36840D, BnaCnng21070D, BnaAnng09570D, BnaC01g07380D,
BnaA09g05750D, BnaC09g40160D, BnaC09g25320D, BnaA10g06440D, BnaA06g12670D, BnaA01g32060D, BnaC03g02510D, BnaC07g43050D, BnaA05g19310D, BnaC08g12820D, BnaC03g73840D, BnaC04g49330D, BnaA10g23750D, BnaA08g23100D, BnaC01g06020D, BnaC02g42900D, BnaC02g41820D, BnaA04g00650D, BnaC06g19990D, BnaC01g06130D, BnaC08g36470D, BnaA06g02180D, BnaCnng09640D, BnaC06g39750D, BnaC03g39470D,
BNAA03G41150D, BnaC08g37680D, BnaA01g24850D, BnaCnng43800D, BnaA09g50730D, BnaA05g11400D, BnaAnng24610D, BnaC09g53550D, BnaC08g43930D, BnaC08g09970D, BnaA01g32290D, BnaA09g20500D, BnaC07g04030D, BnaC02g24870D, BnaA10g24880D, BnaC03g37860D, BnaC07g11800D, BnaC06g40650D, BnaA03g11790D, BnaA10g25170D, BNAA05G13480D, BnaA03g08480D, BnaC05g12070D, BnaA06g25280D, BnaC01g40530D,
BnaA09g38530D, BnaA01g03380D, BnaC05g10020D, BnaA09g05260D, BnaA06g26970D, BnaC03g50900D, BnaC06g34220D, BnaA05g05840D, BnaA10g25030D, BnaA09g06070D, BnaC03g28810D, BnaC08g24870D, BnaA04g17340D, BnaCnng74560D, BnaC06g05410D, BnaC03g70180D, BnaA08g15970D, BnaA03g07060D, BnaC05g29220D, BnaC04g38250D, BnaC09g41000D, BnaC03g04500D, BnaC07g05780D, BnaC08g32490D, BnaC05g34270D,
BnaA02g19540D, BnaC07g27850D, BnaA06g36000D, BnaA10g28400D, BnaAnng11150D, BnaA07g34230D, BnaC03g67460D, BnaA08g05560D, BnaC06g15480D, BnaCnng00380D, BnaA06g05070D, BnaA08g09530D, BnaA04g15100D, BnaC02g09630D, BnaA03g26580D, BnaC04g22690D, BnaC03g32050D, BnaA09g39640D, BnaC04g53910D, BnaC02g00200D, BnaC09g50790D, BnaA09g27300D, BnaC08g09480D, BnaC06g40150D, BnaA05g13960D,
BnaC03g40470D, BnaA10g21130D, BnaC02g06360D, BnaC08g23750D, BnaC04g04200D, BnaCnng23940D, BnaC08g43470D, BnaC02g21870D, BnaA03g40770D, BNAC09G36810D, BnaCnng65860D, BnaC03g48700D, BnaAnng29430D, BnaC06g29780D, BnaA08g12630D, BnaC07g31690D, BnaA10g14540D, BnaA09g27800D, BnaC03g09060D, BnaC03g22380D, BnaC03g26870D, BnaA03g29670D, BNAC09G50690D, BnaC06g11880D, BnaC05g18680D,
BnaA07g38240D, BnaC06g40210D, BnaC03g62600D, BnaC05g07990D, BnaAnng06730D, BnaA01g09260D, BnaA09g07110D, BnaCnng31490D, BnaC09g37230D, BnaC02g16720D, BnaUnng04290D, BnaC04g51910D, BnaAnng21410D, BnaA07g08440D, BnaCnng42510D, BnaA06g06660D, BnaC04g11760D, BnaA08g13270D, BnaA05g01670D, BnaC03g76100D, BnaCnng66250D, BnaA01g02800D, BnaC06g16710D, BnaC07g15130D, BnaC08g46920D,
BnaC07g06990D, BnaA01g27280D, BnaA07g22640D, BnaA05g17160D, BnaA03g31960D, BnaC02g43770D, BnaA07g12030D, BnaA08g10290D, BnaA06g05090D, BnaC03g68530D, BnaAnng04700D, BnaC05g23820D, BnaA03g27370D, BnaAnng33460D, BnaA04g11910D, BnaC04g27910D, BnaC01g16700D, BnaC06g28400D, BnaC08g37970D, BnaC09g33570D, BnaA04g28750D, BnaA05g28030D, BnaA06g29970D, BnaA03g55790D, BnaC04g47590D,
BnaA06g17280D, BnaA09g40670D, BnaA03g02730D, BnaC02g04020D, BnaC03g35340D, BnaAnng23450D, BnaA02g07020D, BnaC01g05340D, BnaC01g12300D, BnaC03g04060D, BnaC08g44720D, BnaC05g01490D, BnaC08g25930D, BnaC02g33880D, BnaCnng49640D, BnaA07g20520D, BnaA10g22090D, BnaCnng41770D, BnaA02g19640D, BnaC03g36730D, BnaA09g34790D, BnaA07g36140D, BnaC09g49680D, BnaC02g22980D, BnaC03g26910D,
BnaA02g28850D, BnaA04g25970D, BnaUnng04280D, BnaA09g54450D, BnaA06g40230D, BnaC06g04920D, BnaC02g48060D, BnaC08g00360D, BNAC06G06560D, BnaA10g10280D, BnaCnng31410D, BnaC07g34050D, BnaC02g11540D, BnaC02g06880D, BnaC01g17490D, BnaC01g20250D, BnaA09g42980D, BnaC04g53310D, BnaA05g34680D, BnaA07g36310D, BnaC04g32150D, BnaA08g30870D, BnaC07g07620D, BnaA02g34210D, BnaA06g28830D,
BnaC04g27740D, BnaA05g07500D, BnaC09g18720D, BnaC06g24220D, BnaC05g16610D, BnaA08g21810D, BnaC08g07950D, BnaC06g27950D, BnaC08g43250D, BnaC04g33340D, BnaA02g11290D, BnaAnng21660D, BnaA06g24320D, BnaC03g23010D, BnaC01g34160D, BnaA02g14830D, BnaA03g06770D, BnaC03g02970D, BnaAnng00790D, BnaC08g11480D, BnaCnng34610D, BnaA09g52610D, BnaC07g31680D, BnaC02g25100D, BnaC05g49480D,
BnaC02g48070D, BnaA05g34740D, BnaC04g42020D, BnaC09g07250D, BnaC03g65810D, BnaA05g22660D, BnaC08g37070D, BnaC08g43040D, BnaC01g33100D, BnaA10g24870D, BnaA08g27510D, BnaC04g01890D, BnaC05g33800D, BnaA09g16220D, BnaA09g44520D, BnaC07g17640D, BnaC02g38170D, BnaC09g04390D, BnaC03g02880D, BnaC03g00710D, BnaA09g07510D, BnaA08g00040D, BNAA08G23180D, BnaC05g39940D, BnaA03g54880D
